Proline biosynthesis in Flintibacter KGMB00164

Genome GCF_008727735.1 (Clostridia); 3 of 4 orthologous groups present.

- ProB, Glutamate 5-kinase (COG0263; EC 2.7.2.11): F3I61_RS13585 (WP_008982276.1, 256 aa)
- ProA, Gamma-glutamyl phosphate reductase (COG0014; EC 1.2.1.41): F3I61_RS13590 (WP_151076570.1, 418 aa)
- ProC, Pyrroline-5-carboxylate reductase (COG0345; EC 1.5.1.2): F3I61_RS13580 (WP_151076569.1, 267 aa)
Not found in this genome: OCDMu (COG2423)
